RNA biosynthesis > transcriptional regulation > C2C2 transcription factor superfamily > transcription factor (DOF)
Eucalyptus grandis, MapMan bin assignment (PLAZA 5.0)

Identifier: 15.5.1.5
Parent bin: RNA biosynthesis > transcriptional regulation > C2C2 transcription factor superfamily

Genes assigned to this bin (26):
- LOC104418343 (dof zinc finger protein DOF5.7)
- LOC104419365 (cyclic dof factor 2)
- LOC104423038 (dof zinc finger protein DOF3.1)
- LOC104440901 (dof zinc finger protein DOF1.5)
- Eucgr.K02841
- LOC104449949 (dof zinc finger protein DOF1.7)
- LOC104437605 (dof zinc finger protein DOF1.8)
- LOC104457258 (dof zinc finger protein DOF2.4)
- LOC104441630 (dof zinc finger protein DOF1.8)
- Eucgr.F02725
- LOC104447770 (dof zinc finger protein DOF1.7)
- LOC104424530 (dof zinc finger protein DOF4.6)
- LOC104420893 (dof zinc finger protein DOF3.6)
- LOC104445259 (dof zinc finger protein DOF1.4)
- LOC104426476 (dof zinc finger protein DOF2.4)
- LOC104453941 (cyclic dof factor 1)
- LOC104416758 (dof zinc finger protein DOF3.4)
- LOC104441041 (dof zinc finger protein DOF3.6)
- LOC104440999 (dof zinc finger protein DOF4.4)
- LOC104425980 (cyclic dof factor 3)
- LOC104419830 (cyclic dof factor 3)
- LOC104425307 (cyclic dof factor 3)
- LOC104432838 (dof zinc finger protein DOF2.1)
- LOC104436502 (dof zinc finger protein DOF2.4)
- LOC104421692 (dof zinc finger protein DOF5.3)
- LOC104443348 (dof zinc finger protein DOF2.5)
